EMBL GEMs Microbulbifer variabilis ATCC 700307: Histidine metabolism
Organism: Microbulbifer variabilis ATCC 700307
15 reactions and 18 genes.
The model file names no subsystems; reactions are grouped by the subsystem or pathway that their identifiers have in BiGG, VMH, KEGG or MetaCyc, so a group may be only a fragment of its pathway.

1. Allantoate amidinohydrolase  reversible (ALLTAHr), EC 3.5.3.4
   Allantoate + H2O <=> (-)-Ureidoglycolate + Urea  (cytosol)

2. Phosphoribosylpyrophosphate synthetase (PRPPS), EC 2.7.6.1
   ATP + Alpha-D-Ribose 5-phosphate <=> AMP + H+ + 5-Phospho-alpha-D-ribose 1-diphosphate  (cytosol)
   Genes: G367_RS0114245 [WP_020413816_1] or G367_RS0107760 [WP_040628500_1]

3. ATP phosphoribosyltransferase (ATPPRT), EC 2.4.2.17
   ATP + 5-Phospho-alpha-D-ribose 1-diphosphate => Diphosphate + 1-(5-Phosphoribosyl)-ATP  (cytosol)
   Genes: hisG [WP_020412591_1]

4. Phosphoribosyl-ATP pyrophosphatase (PRATPP), EC 3.6.1.31
   H2O + 1-(5-Phosphoribosyl)-ATP => H+ + Diphosphate + 1-(5-Phosphoribosyl)-AMP  (cytosol)
   Genes: G367_RS0115295 [WP_020414024_1]

5. Phosphoribosyl-AMP cyclohydrolase (PRAMPC), EC 3.5.4.19
   H2O + 1-(5-Phosphoribosyl)-AMP => 1-(5-Phosphoribosyl)-5-[(5-phosphoribosylamino)methylideneamino]imidazole-4-carboxamide  (cytosol)
   Genes: hisI [WP_020414023_1]

6. 1-(5-phosphoribosyl)-5-[(5-phosphoribosylamino)methylideneamino)imidazole-4-carboxamide isomerase (PRMICI), EC 5.3.1.16
   1-(5-Phosphoribosyl)-5-[(5-phosphoribosylamino)methylideneamino]imidazole-4-carboxamide <=> 5-[(5-phospho-1-deoxyribulos-1-ylamino)methylideneamino]-1-(5-phosphoribosyl)imidazole-4-carboxamide  (cytosol)
   Genes: hisA [WP_026305165_1]

7. Imidazole-glycerol-3-phosphate synthase (IG3PS), EC 4.1.3.-
   L-Glutamine + 5-[(5-phospho-1-deoxyribulos-1-ylamino)methylideneamino]-1-(5-phosphoribosyl)imidazole-4-carboxamide => 5-Amino-1-(5-Phospho-D-ribosyl)imidazole-4-carboxamide + D-erythro-1-(Imidazol-4-yl)glycerol 3-phosphate + L-Glutamate + H+  (cytosol)
   Genes: hisH [WP_020414070_1] and hisF [WP_020414072_1]

8. Imidazoleglycerol-phosphate dehydratase (IGPDH), EC 4.2.1.19
   D-erythro-1-(Imidazol-4-yl)glycerol 3-phosphate => H2O + 3-(Imidazol-4-yl)-2-oxopropyl phosphate  (cytosol)
   Genes: hisB [WP_020414069_1]

9. Histidinol-phosphate transaminase (HSTPT), EC 2.6.1.9
   L-Glutamate + 3-(Imidazol-4-yl)-2-oxopropyl phosphate => 2-Oxoglutarate + L-Histidinol phosphate  (cytosol)
   Genes: hisC [WP_020414529_1]

10. Histidinol-phosphatase (HISTP), EC 3.1.3.15
   H2O + L-Histidinol phosphate => L-Histidinol + Phosphate  (cytosol)
   Genes: gmhB [WP_020413866_1]

11. Histidinol dehydrogenase (HISTD), EC 1.1.1.23
   H2O + L-Histidinol + 2 Nicotinamide adenine dinucleotide => 3 H+ + L-Histidine + 2 Nicotinamide adenine dinucleotide - reduced  (cytosol)
   Genes: hisD [WP_020412592_1]

12. Histidase r (HISDr), EC 4.3.1.3
   L-Histidine => Ammonium + Urocanate  (cytosol)
   Genes: hutH [WP_020414088_1] or WP_020415398.1

13. Urocanase (URCN), EC 4.2.1.49
   H2O + Urocanate => 4-Imidazolone-5-propanoate  (cytosol)
   Genes: hutU [WP_020414089_1]

14. Imidazolonepropionase (IZPN), EC 3.5.2.7
   H2O + 4-Imidazolone-5-propanoate => H+ + N-Formimidoyl-L-glutamate  (cytosol)
   Genes: hutI [WP_020414092_1] or WP_083922865.1

15. Formimidoylglutamase (FGLU), EC 3.5.3.8
   H+ + H2O + N-Formimidoyl-L-glutamate => L-Glutamate + Formamide  (cytosol)
   Genes: hutG [WP_020414093_1]

Genes: hisG, hutG, hutH, WP_020415398.1, hisD, gmhB, hisC, hisH, hisF, hisB, hutI, WP_083922865.1, hisI, G367_RS0115295, hisA, G367_RS0114245, G367_RS0107760, hutU